Organism: Cellulomonas terrae. Proteins placed by automatic annotation (unreviewed entries).

Other members. Genes: CTE05_23520 (A0A511JLK1)

Pathway: L-methionine biosynthesis via salvage pathway (amino-acid biosynthesis) in Cellulomonas terrae.
